Organism: Rhodovarius crocodyli. Proteins placed by automatic annotation (unreviewed entries).

Sub-pathway: protoheme from protoporphyrin-IX
Step 1 of 1: protoporphyrin ferrochelatase (EC 4.98.1.1); coproporphyrin ferrochelatase (EC 4.99.1.9). Genes: hemH (EOD42_05030, A0A437MP90)
  heme b + 2 H(+) = protoporphyrin IX + Fe(2+) [RHEA:22584]
  Fe-coproporphyrin III + 2 H(+) = coproporphyrin III + Fe(2+) [RHEA:49572]

Pathway: protoheme biosynthesis (porphyrin-containing compound metabolism) in Rhodovarius crocodyli.
